One subsystem of 16bestgem Pythium ultimum, a genome-scale metabolic model of Globisporangium ultimum: 5 reactions and 30 genes.

reaction | equation | compartment | EC | gene rule | PMID
2-Phospho-D-glycerate hydro-lyase | 2-phospho-D-glycerate <-> phosphoenolpyruvate + H2O | cytosol | - | (PYU1_T009438) or (PYU1_T007070) or (PYU1_T014663) or (PYU1_T009195) | -
ATP:pyruvate O2-phosphotransferase | H+ + phosphoenolpyruvate + ADP -> pyruvate + ATP | cytosol | - | (PYU1_T001224 and PYU1_T004393) or (PYU1_T000533) or (PYU1_T012732) or (PYU1_T001224) or (PYU1_T004393) or (PYU1_T000468) | -
pyruvate:NAD+ 2-oxidoreductase (CoA-acetylating) | NAD+ + CoA + pyruvate -> CO2 + NADH + acetyl-CoA | cytosol | - | (PYU1_T001529) or (PYU1_T014140) or (PYU1_T014202) | -
2-Phospho-D-glycerate 2,3-phosphomutase | 2-phospho-D-glycerate <-> 3-phospho-D-glycerate | cytosol | - | (PYU1_T000531) or (PYU1_T005981) or (PYU1_T004615) or (PYU1_T008589 and PYU1_T008590 and PYU1_T008588 and PYU1_T001051) or (PYU1_T007593) or (PYU1_T012125) or (PYU1_T003315) | -
ATP:3-phospho-D-glycerate 1-phosphotransferase | 3-phospho-D-glycerate + ATP <-> 3-phospho-D-glyceroyl phosphate + ADP | cytosol | - | (PYU1_T012164) or (PYU1_T013381 and PYU1_T004728) or (PYU1_T004844) or (PYU1_T012590) or (PYU1_T013249) or (PYU1_T009133) or (PYU1_T007889) or (PYU1_T004615) | -

Subsystem: 1-butanol autotrophic biosynthesis (engineered)